Organism: Stenotrophomonas acidaminiphila. Proteins placed by automatic annotation (unreviewed entries).

Sub-pathway: adenosylcobalamin from cob(II)yrinate a,c-diamide
Step 2 of 7: corrinoid adenosyltransferase (EC 2.5.1.17). Genes: AOT14_29410 (A0A0S1B2L9)
  2 cob(II)yrinate a,c diamide + reduced [electron-transfer flavoprotein] + 2 ATP = 2 adenosylcob(III)yrinate a,c-diamide + 2 triphosphate + oxidized [electron-transfer flavoprotein] + 3 H(+) [RHEA:11528]
  2 cob(II)alamin + reduced [electron-transfer flavoprotein] + 2 ATP = 2 adenosylcob(III)alamin + 2 triphosphate + oxidized [electron-transfer flavoprotein] + 3 H(+) [RHEA:28671]
Step 7 of 7: adenosylcobinamide-GDP ribazoletransferase (EC 2.7.8.26). Genes: cobS (AOT14_05930, A0A0S1AW81)
  alpha-ribazole 5'-phosphate + adenosylcob(III)inamide-GDP = adenosylcob(III)alamin 5'-phosphate + GMP + H(+) [RHEA:23560]
  alpha-ribazole + adenosylcob(III)inamide-GDP = adenosylcob(III)alamin + GMP + H(+) [RHEA:16049]

Not placed at a step:
Other members. Genes: AOT14_31400 (A0A0S1B385)

Pathway: adenosylcobalamin biosynthesis (cofactor biosynthesis) in Stenotrophomonas acidaminiphila.
